Organism: Magnolia biondii
Source: MapMan bin assignment (PLAZA 5.0)

Genes assigned to this bin (1):
- MBI16_g29183_MAGBIO

MapMan bin: Photosynthesis > photophosphorylation > cytochrome b6/f complex > assembly > assembly factor (HCF164)
Identifier: 1.1.2.9.5
Parent bin: Photosynthesis > photophosphorylation > cytochrome b6/f complex > assembly
